# Vancomycin resistance - Shewanella alkalitolerans
KEGG pathway shns01502
Organism: Shewanella alkalitolerans (Prokaryotes > Bacteria > other Gammaproteobacteria > Shewanella)
Genes are placed on KEGG's reference pathway by orthology. The organism may not use every step.
Class: Human Diseases > Drug resistance: antimicrobial

[Genes]
- K0J45_10925: D-alanine--D-alanine ligase [K01921; EC 6.3.2.4]
- alr (K0J45_16785): alanine racemase [K01775; EC 5.1.1.1]
- murF (K0J45_17745): UDP-N-acetylmuramoyl-tripeptide--D-alanyl-D-alanine ligase [K01929; EC 6.3.2.10]
- mraY (K0J45_17740): phospho-N-acetylmuramoyl-pentapeptide-transferase [K01000; EC 2.7.8.13]
- murG (K0J45_17725): undecaprenyldiphospho-muramoylpentapeptide beta-N-acetylglucosaminyltransferase [K02563; EC 2.4.1.227]
